Glycolysis / Gluconeogenesis in unclassified Clostridiales 2 (metagenomic species pangenome msp_1359)
Subsystem of Gut microbiome atlas model msp_1359, a genome-scale metabolic model of unclassified Clostridiales 2 (metagenomic species pangenome msp_1359). It holds 13 reactions.
The model file names no subsystems; reactions are grouped by the subsystem or pathway that their identifiers have in BiGG, VMH, KEGG or MetaCyc, so a group may be only a fragment of its pathway.

reaction | equation | compartment | EC | gene rule | PMID
2-Phospho-D-glycerate hydro-lyase | 2-Phospho-D-glycerate ⇌ H2O + Phosphoenolpyruvate | cytosol | 4.2.1.11 | - | -
ATP:pyruvate O2-phosphotransferase | ADP + Phosphoenolpyruvate → ATP + Pyruvate | cytosol | 2.7.1.40 | - | -
(S)-Lactate:NAD+ oxidoreductase | NADH + Pyruvate + H+ → NAD + L-Lactate | cytosol | 1.1.1.27 | - | -
pyruvate:ferredoxin 2-oxidoreductase (CoA-acetylating) | CoA + Pyruvate + 2 Oxidizedferredoxin → CO2 + Acetyl-CoA + 2 H+ + 2 Reducedferredoxin | cytosol | 1.2.7.1 | - | -
Ethanol:NAD+ oxidoreductase | NAD + Ethanol ⇌ NADH + H+ + Acetaldehyde | cytosol | 1.1.1.1, 1.1.1.71 | - | -
alpha-D-Glucose 1-phosphate 1,6-phosphomutase | Glucose-1-phosphate ⇌ D-glucose-6-phosphate | cytosol | 5.4.2.2, 5.4.2.5 | - | -
alpha-D-Glucose 6-phosphate ketol-isomerase | D-glucose-6-phosphate ⇌ beta-D-Glucose 6-phosphate | cytosol | 5.1.3.15, 5.3.1.9 | - | -
beta-D-Glucose 6-phosphate ketol-isomerase | beta-D-Glucose 6-phosphate ⇌ D-fructose-6-phosphate | cytosol | 5.3.1.9 | - | -
D-Glyceraldehyde-3-phosphate ketol-isomerase | Glyceraldehyde3-phosphate ⇌ Glycerone-phosphate | cytosol | 5.3.1.1 | - | -
D-Glyceraldehyde-3-phosphate:NAD+ oxidoreductase(phosphorylating) | NAD + Phosphate + Glyceraldehyde3-phosphate ⇌ NADH + 1,3-Bisphospho-D-glycerate | cytosol | 1.2.1.12, 1.2.1.13, 1.2.1.59 | - | -
ATP:3-phospho-D-glycerate 1-phosphotransferase | ADP + 1,3-Bisphospho-D-glycerate → ATP + H+ + 3-Phosphoglycerate | cytosol | 2.7.2.3 | - | -
2-Phospho-D-glycerate 2,3-phosphomutase | 2-Phospho-D-glycerate ⇌ 3-Phosphoglycerate | cytosol | 5.4.2.1, 5.4.2.4 | - | -
alpha-D-Glucose 1-epimerase | D-Glucose ⇌ beta-D-Glucose | cytosol | 5.1.3.3 | - | -